Organism: Ostreococcus lucimarinus
Source: MapMan bin assignment (Mercator4 X4, Ensembl Plants 39)

Genes assigned to this bin (1):
- OSTLU_18379 (hypothetical protein)

MapMan bin: Cell cycle > mitosis and meiosis > chromosome segregation > kinetochore proteins > CENP-C kinetochore assembly protein
Identifier: 13.3.3.2.1
Parent bin: Cell cycle > mitosis and meiosis > chromosome segregation > kinetochore proteins
